L-lysine biosynthesis via DAP pathway in Roseateles puraquae

Class: Amino-acid biosynthesis. Proteins placed by automatic annotation (unreviewed entries).

Sub-pathway: (S)-tetrahydrodipicolinate from L-aspartate
Step 1 of 4: aspartate kinase (EC 2.7.2.4). Genes: CDO81_10615 (A0A254NBB1)
  L-aspartate + ATP = 4-phospho-L-aspartate + ADP [RHEA:23776]
Step 2 of 4: aspartate-semialdehyde dehydrogenase (EC 1.2.1.11). Genes: asd (CDO81_01955, A0A254NJM8)
  L-aspartate 4-semialdehyde + phosphate + NADP(+) = 4-phospho-L-aspartate + NADPH + H(+) [RHEA:24284]
Step 3 of 4: 4-hydroxy-tetrahydrodipicolinate synthase (EC 4.3.3.7). Genes: dapA (CDO81_02845, A0A254NK41)
  L-aspartate 4-semialdehyde + pyruvate = (2S,4S)-4-hydroxy-2,3,4,5-tetrahydrodipicolinate + H2O + H(+) [RHEA:34171]
Step 4 of 4: 4-hydroxy-tetrahydrodipicolinate reductase (EC 1.17.1.8). Genes: dapB (CDO81_08375, A0A254NH44)
  (S)-2,3,4,5-tetrahydrodipicolinate + NADP(+) + H2O = (2S,4S)-4-hydroxy-2,3,4,5-tetrahydrodipicolinate + NADPH + H(+) [RHEA:35331]
  (S)-2,3,4,5-tetrahydrodipicolinate + NAD(+) + H2O = (2S,4S)-4-hydroxy-2,3,4,5-tetrahydrodipicolinate + NADH + H(+) [RHEA:35323]

Sub-pathway: LL-2,6-diaminopimelate from (S)-tetrahydrodipicolinate (succinylase route)
Step 1 of 3: 2,3,4,5-tetrahydropyridine-2,6-dicarboxylate N-succinyltransferase (EC 2.3.1.117). Genes: dapD (CDO81_01350, A0A254NBY7)
  (S)-2,3,4,5-tetrahydrodipicolinate + succinyl-CoA + H2O = (S)-2-succinylamino-6-oxoheptanedioate + CoA [RHEA:17325]

Sub-pathway: DL-2,6-diaminopimelate from LL-2,6-diaminopimelate
Step 1 of 1: diaminopimelate epimerase (EC 5.1.1.7). Genes: dapF (CDO81_25395, A0A254MYG8)
  (2S,6S)-2,6-diaminopimelate = meso-2,6-diaminopimelate [RHEA:15393]

Sub-pathway: L-lysine from DL-2,6-diaminopimelate
Step 1 of 1: diaminopimelate decarboxylase (EC 4.1.1.20). Genes: lysA (CDO81_14700, A0A254NE83)
  meso-2,6-diaminopimelate + H(+) = L-lysine + CO2 [RHEA:15101]
